C6 deamination of adenosine

Organism: Bos taurus
Source: Reactome R-BTA-75102

Inferred computationally, by protein orthology, from the curated human pathway; names of forms and residue numbers follow that pathway's proteins.

References, PMID: 9111310, 7565688

Parent pathway: mRNA Editing: A to I Conversion

Steps (the source gives no order):

Step 1: Deamination at C6 position of adenosine in Editosome (ADAR1)
Equation: Editosome (ADAR1) complex + H2O => NH3 + A to I edited RNA:Editosome (ADAR1) complex
Location: nucleoplasm
Catalyst: ADAR1 homodimer, double-stranded RNA adenosine deaminase activity (EC 3.5.4.37)
Where:
  Editosome (ADAR1) complex = complex of dsRNA duplex, ADAR1 homodimer
  ADAR1 homodimer = complex of 2 ADAR
  A to I edited RNA:Editosome (ADAR1) complex = complex of A to I edited RNA, ADAR1 homodimer
References, PMID: 28132026
Follows, from another pathway: Binding of ADAR1 homodimer to dsRNA duplex (in Formation of editosomes by ADAR proteins)

Step 2: Deamination at C6 position of adenosine in Editosome (ADAR2)
Equation: H2O + Editosome (ADAR2) complex => A to I edited RNA:Editosome (ADAR2) complex + NH3
Location: nucleoplasm
Catalyst: ADAR2 homodimer, double-stranded RNA adenosine deaminase activity (EC 3.5.4.37)
Where:
  Editosome (ADAR2) complex = complex of ADAR2 homodimer, dsRNA duplex
  ADAR2 homodimer = complex of 2 F1N0T4
  A to I edited RNA:Editosome (ADAR2) complex = complex of A to I edited RNA, ADAR2 homodimer
References, PMID: 28132026
Follows, from another pathway: Binding of ADAR2 homodimer to dsRNA duplex (in Formation of editosomes by ADAR proteins)

Genes (2): ADAR, F1N0T4